Organism: Vaccinium macrocarpon
Source: MapMan bin assignment (PLAZA 5.0)

Genes assigned to this bin (2):
- vmacro19689
- vmacro19808

MapMan bin: Cell wall organisation > cellulose > cellulose synthase complex (CSC) > CSC components > class-A endo-1,4-beta-glucanase (KOR)
Identifier: 21.1.1.1.2
Parent bin: Cell wall organisation > cellulose > cellulose synthase complex (CSC) > CSC components
